Aeromonas_bestiarum_S19_bc19_testmultiplegenomes (TheMEMOLab/SalmonMicrobialGenomeAtlas_SMGA): Carbon fixation in photosynthetic organisms
Organism: Aeromonas bestiarum
3 reactions and 3 genes.
The model file names no subsystems; reactions are grouped by the subsystem or pathway that their identifiers have in BiGG, VMH, KEGG or MetaCyc, so a group may be only a fragment of its pathway.

1. D Fructose 6 phosphate D glyceraldehyde 3 phosphate glycolaldehyde transferase, EC 2.2.1.1
   D-Fructose 6-phosphate + Glyceraldehyde 3-phosphate ⇌ D-Xylulose 5-phosphate + D-Erythrose 4-phosphate  (cytosol)
   Genes: Aeromonas_bestiarum_S19_bc19__testmultiplegenomes.RAST.CDS.490

2. Sedoheptulose 1 7 bisphosphate D glyceraldehyde 3 phosphate lyase, EC 4.1.2.-, 4.1.2.13
   Sedoheptulose 1,7-bisphosphate ⇌ Dihydroxyacetone phosphate + D-Erythrose 4-phosphate  (cytosol)
   Genes: Aeromonas_bestiarum_S19_bc19__testmultiplegenomes.RAST.CDS.931

3. ATP D ribulose 5 phosphate 1 phosphotransferase, EC 2.7.1.19
   ATP + D-Ribulose 5-phosphate → H+ + ADP + D-Ribulose 1,5-bisphosphate  (cytosol)
   Genes: Aeromonas_bestiarum_S19_bc19__testmultiplegenomes.RAST.CDS.729